GMP biosynthesis in Duganella fentianensis

Class: Purine metabolism. Proteins placed by automatic annotation (unreviewed entries).

Sub-pathway: GMP from XMP (L-Gln route)
Step 1 of 1: GMP synthase (glutamine-hydrolyzing) (EC 6.3.5.2). Genes: guaA (GTP23_11110, A0A845I388)
  XMP + L-glutamine + ATP + H2O = GMP + L-glutamate + AMP + diphosphate + 2 H(+) [RHEA:11680]
